Organism: Glycine max
Source: MapMan bin assignment (PLAZA 5.0)

Component Pex2 (2):
LOC100805856, LOC100800681

Component Pex10 (2):
LOC100783914, LOC100816042

MapMan bin: Protein translocation > peroxisome > importomer translocation system > receptor polyubiquitination system
Identifier: 23.4.1.4
Parent bin: Protein translocation > peroxisome > importomer translocation system
Child terms with annotated genes: Protein translocation > peroxisome > importomer translocation system > receptor polyubiquitination system > component Pex2 (2); Protein translocation > peroxisome > importomer translocation system > receptor polyubiquitination system > component Pex10 (2)
